Central Metabolism in Alloactinosynnema album CPCC 201030
Subsystem of EMBL GEMs Alloactinosynnema album CPCC 201030, a genome-scale metabolic model of Alloactinosynnema album CPCC 201030. It holds 5 reactions and 9 genes.
The model file names no subsystems; reactions are grouped by the subsystem or pathway that their identifiers have in BiGG, VMH, KEGG or MetaCyc, so a group may be only a fragment of its pathway.

1. Gamma-hydroxybutyrate dehydrogenase (NADPH) (GHBDHy), EC 1.1.1.-, 1.1.1.
   H+ + Nicotinamide adenine dinucleotide phosphate - reduced + Succinic semialdehyde ⇌ Gamma-hydroxybutyrate + Nicotinamide adenine dinucleotide phosphate  (cytosol)
   Genes: WP_091381136.1

2. Isobutyryl-CoA mutase (IBTMr), EC 5.4.99.13
   Butanoyl-CoA ⇌ Isobutyryl-CoA  (cytosol)
   Genes: WP_091382408.1 and WP_091384100.1

3. Inositol 2-dehydrogenase (INS2D), EC 1.1.1.18
   Myo-Inositol + Nicotinamide adenine dinucleotide → H+ + Nicotinamide adenine dinucleotide - reduced + 2-Inosose  (cytosol)
   Genes: WP_091368688.1 or WP_091375340.1 or WP_091376018.1

4. 3-oxoacid CoA-transferase (Succinyl-CoA: acetoacetate) (OCOAT1), EC 2.8.3.5
   Acetoacetate + Succinyl-CoA → Acetoacetyl-CoA + Succinate  (cytosol)
   Genes: WP_091380299.1 or (WP_091380296.1 and WP_091380299.1)

5. Pyruvate,phosphate dikinase. (PPDK), EC 2.7.9.1
   ATP + Phosphate + Pyruvate → AMP + H+ + Phosphoenolpyruvate + Diphosphate  (cytosol)
   Genes: WP_091371952.1

Genes: WP_091381136.1, WP_091382408.1, WP_091384100.1, WP_091368688.1, WP_091375340.1, WP_091376018.1, WP_091380299.1, WP_091380296.1, WP_091371952.1